16bestgem Pylaiella littoralis, a genome-scale metabolic model of Pylaiella littoralis: subsystems with one or two reactions (part 1 of 11)

2'-deoxymugineic acid phytosiderophore biosynthesis
1. 3''-deamino-3''-oxonicotianamine reductase (1.1.1.285-RXN)
   3''-deamino-3''-oxonicotianamine + NAD(P)H + H+ → 2'-deoxymugineate + NAD(P)+  (cytosol)
   Genes: P_littoralis_Contig587_35_2
2. ATP:L-methione S-adenosyltransferase (S-ADENMETSYN-RXN)
   ATP + L-methionine + H2O → S-adenosyl-L-methionine + phosphate + diphosphate  (cytosol)
   Genes: P_littoralis_Contig558_23_2

L-malate degradation II
1. (S)-Malate:NADP+ oxidoreductase(oxaloacetate-decarboxylating) (1.1.1.39-RXN)
   (S)-malate + NAD+ → NADH + pyruvate + CO2  (cytosol)
   Genes: (P_littoralis_Contig149_1_3) or (P_littoralis_Contig203_76_2) or (P_littoralis_Contig642_16_1) or (P_littoralis_Contig187_1_1)

L-carnitine degradation III
1. (S)-Malate:NADP+ oxidoreductase(oxaloacetate-decarboxylating) (1.1.1.39-RXN)
   (S)-malate + NAD+ → NADH + pyruvate + CO2  (cytosol)
   Genes: (P_littoralis_Contig149_1_3) or (P_littoralis_Contig203_76_2) or (P_littoralis_Contig642_16_1) or (P_littoralis_Contig187_1_1)
2. RXN-5921
   dioxygen + NAD(P)H + H+ + L-carnitine → L-malic semialdehyde + trimethylamine + NAD(P)+ + H2O  (cytosol)
   Genes: P_littoralis_Contig1583_3_1

glycerol-3-phosphate shuttle
1. sn-Glycerol-3-phosphate:NAD+ 2-oxidoreductase (1.1.1.8-RXN)
   glycerone phosphate + NADH + H+ → NAD+ + sn-glycerol 3-phosphate  (cytosol)
   Genes: (P_littoralis_Contig298_20_7) or (P_littoralis_Contig56_136_1) or (P_littoralis_Contig738_6_1) or (P_littoralis_Contig263_21_6) or (P_littoralis_Contig738_6_1 and P_littoralis_Contig56_136_1) or (P_littoralis_Contig56_139_1)
2. DL-glycerol 3-phosphate oxidase (misleading) (RXN-15745)
   an electron-transfer quinone + sn-glycerol 3-phosphate → an electron-transfer quinol + glycerone phosphate  (cytosol)
   Genes: (P_littoralis_Contig158_94_6) or (P_littoralis_Contig63_129_1) or (P_littoralis_Contig40_25_2)

gamma-butyrobetaine degradation
1. 4-Trimethylammoniobutanoate,2-oxoglutarate:oxygen oxidoreductase (1.14.11.1-RXN)
   γ-butyrobetaine + 2-oxoglutarate + dioxygen → L-carnitine + succinate + CO2  (cytosol)
   Genes: (P_littoralis_Contig463_35_2) or (P_littoralis_Contig24_120_1)

oleate biosynthesis II (animals and fungi)
1. stearoyl-CoA 9-desaturase (1.14.19.1-RXN)
   stearoyl-CoA + 2 a ferrocytochrome b5 + dioxygen + 2 H+ → oleoyl-CoA + 2 a ferricytochrome b5 + 2 H2O  (cytosol)
   Genes: (P_littoralis_Contig205_34_3) or (P_littoralis_Contig701_16_1 and P_littoralis_Contig701_7_1) or (P_littoralis_Contig56_141_1) or (P_littoralis_Contig688_17_1) or (P_littoralis_Contig493_30_2) or (P_littoralis_Contig205_34_3 and P_littoralis_Contig56_141_1) or (P_littoralis_Contig1093_6_12)

gamma-linolenate biosynthesis II (animals)
1. Fatty acid 6-desaturase (1.14.19.3-RXN)
   linoleoyl-CoA + dioxygen + 2 H+ + 2 a ferrocytochrome b5 → γ-linolenoyl-CoA + 2 H2O + 2 a ferricytochrome b5  (cytosol)
   Genes: P_littoralis_Contig490_28_13

Spodoptera littoralis pheromone biosynthesis
1. n-tetradecanoyl-CoA, NADH:O2 oxidoreductase [11-(Z) desaturating] (1.14.99.32-RXN)
   2 H+ + myristoyl-CoA + 2 a ferrocytochrome b5 + dioxygen → (11Z)-tetradecenoyl-CoA + 2 a ferricytochrome b5 + 2 H2O  (cytosol)
   Genes: (P_littoralis_Contig768_11_1) or (P_littoralis_Contig124_66_1) or (P_littoralis_Contig490_28_13)
2. palmitoyl-CoA Z11-desaturase (RXN-15112)
   palmitoyl-CoA + 2 a ferrocytochrome b5 + dioxygen + 2 H+ → (11Z)-hexadecenoyl-CoA + 2 a ferricytochrome b5 + 2 H2O  (cytosol)
   Genes: (P_littoralis_Contig768_11_1) or (P_littoralis_Contig124_66_1) or (P_littoralis_Contig490_28_13)

crepenynate biosynthesis
1. delta12-fatty acid dehydrogenase (1.14.99.33-RXN)
   a [glycerolipid]-linoleate + dioxygen + 2 a ferrocytochrome b5 + 2 H+ → a [glycerolipid]-crepenynate + 2 a ferricytochrome b5 + 2 H2O  (cytosol)
   Genes: (P_littoralis_Contig7_188_1) or (P_littoralis_Contig493_30_2)

even iso-branched-chain fatty acid biosynthesis
1. L-Valine:2-oxoglutarate aminotransferase (BRANCHED-CHAINAMINOTRANSFERVAL-RXN)
   2-oxoglutarate + L-valine ⇌ L-glutamate + 3-methyl-2-oxobutanoate  (cytosol)
   Genes: (P_littoralis_Contig91_174_1) or (P_littoralis_Contig91_155_1) or (P_littoralis_Contig229_67_2)
2. 3-Methyl-2-oxobutanoate:NAD+ oxidoreductase (1.2.1.25-RXN)
   3-methyl-2-oxobutanoate + CoA + NAD+ → isobutanoyl-CoA + CO2 + NADH  (cytosol)
   Genes: (P_littoralis_Contig265_92_4) or (P_littoralis_Contig265_96_1 and P_littoralis_Contig265_94_1) or (P_littoralis_Contig652_27_3)

2,4-dinitrotoluene degradation
1. 2-methyl-3-oxopropanoate:NAD+ 3-oxidoreductase (CoA-propanoylating) (1.2.1.27-RXN)
   methylmalonate semialdehyde + CoA + NAD+ + H2O → propanoyl-CoA + hydrogencarbonate + NADH + H+  (cytosol)
   Genes: (P_littoralis_Contig140_36_1) or (P_littoralis_Contig547_43_4) or (P_littoralis_Contig176_8_3) or (P_littoralis_Contig792_7_1)

phytochromobilin biosynthesis
1. RXN-17523
   protoheme + 3 dioxygen + 6 a reduced ferredoxin [iron-sulfur] cluster + 8 H+ → (Z,Z)-biliverdin-IX α + Fe2+ + carbon monoxide + 6 an oxidized ferredoxin [iron-sulfur] cluster + 3 H2O  (cytosol)
   Genes: P_littoralis_Contig17_86_2
2. (3Z)-phytochromobilin:ferredoxin oxidoreductase (1.3.7.4-RXN)
   (Z,Z)-biliverdin-IX α + 2 a reduced ferredoxin [iron-sulfur] cluster + 2 H+ → (3Z)-phytochromobilin + 2 an oxidized ferredoxin [iron-sulfur] cluster  (cytosol)
   Genes: P_littoralis_Contig13_115_1

butanol and isobutanol biosynthesis (engineered)
1. Aminoacetic acid:oxygen oxidoreductase (deaminating) (1.4.3.19-RXN)
   glycine + H2O + dioxygen → glyoxylate + ammonium + hydrogen peroxide  (cytosol)
   Genes: P_littoralis_Contig165_27_2
2. RXN-14986
   3-ethylmalate + NAD+ → 2-oxovalerate + CO2 + NADH  (cytosol)
   Genes: P_littoralis_Contig329_57_4

pyruvate fermentation to opines
1. N2-(D-1-carboxyethyl)-L-arginine:NADP+ oxidoreductase (1.5.1.11-RXN)
   L-arginine + pyruvate + NADH + H+ → D-octopine + NAD+ + H2O  (cytosol)
   Genes: P_littoralis_Contig548_32_1

assimilatory sulfate reduction I
1. 1.8.4.8-RXN
   3'-phosphoadenylyl-sulfate + a reduced thioredoxin → adenosine 3',5'-bisphosphate + sulfite + an oxidized thioredoxin + 2 H+  (cytosol)
   Genes: P_littoralis_Contig620_4_1
2. hydrogen-sulfide:NADP+ oxidoreductase (SULFITE-REDUCT-RXN)
   sulfite + 3 NADPH + 5 H+ → hydrogen sulfide + 3 NADP+ + 3 H2O  (cytosol)
   Genes: (P_littoralis_Contig21_38_4) or (P_littoralis_Contig245_52_3)

ascorbate glutathione cycle
1. rxn02280 (RXN-3523)
   2 monodehydroascorbate radical → L-ascorbate + dehydroascorbate + 2 H+  (cytosol)
2. Glutathione:dehydroascorbate oxidoreductase (1.8.5.1-RXN)
   dehydroascorbate + 2 glutathione → L-ascorbate + glutathione disulfide  (cytosol)
   Genes: (P_littoralis_Contig2_151_1) or (P_littoralis_Contig151_45_1) or (P_littoralis_Contig132_78_1) or (P_littoralis_Contig192_22_2) or (P_littoralis_Contig464_44_6)

1,3-beta-D-glucan biosynthesis
1. 1,3-beta-D-glucan synthase (13-BETA-GLUCAN-SYNTHASE-RXN)
   UDP-α-D-glucose + a 1,3-β-D-glucan → a 1,3-β-D-glucan + UDP  (cytosol)
   Genes: (P_littoralis_Contig145_137_1) or (P_littoralis_Contig186_124_8) or (P_littoralis_Contig186_124_8 and P_littoralis_Contig145_137_1) or (P_littoralis_Contig196_6_3) or (P_littoralis_Contig119_15_9) or (P_littoralis_Contig114_70_367)

L-lysine degradation II (L-pipecolate pathway)
1. L-2-Aminoadipate:2-oxoglutarate aminotransferase (2-AMINOADIPATE-AMINOTRANSFERASE-RXN)
   L-2-aminoadipate + 2-oxoglutarate ⇌ L-glutamate + 2-oxoadipate  (cytosol)
   Genes: P_littoralis_Contig624_28_1
2. 2-Oxoadipate:lipoamde 2-oxidoreductase(decarboxylating and (2-KETO-ADIPATE-DEHYDROG-RXN)
   2-oxoadipate + NAD+ + CoA → CO2 + NADH + glutaryl-CoA  (cytosol)
   Genes: (P_littoralis_Contig283_75_1) or (P_littoralis_Contig43_225_1 and P_littoralis_Contig43_229_1)

L-lysine biosynthesis V
1. L-2-Aminoadipate:2-oxoglutarate aminotransferase (2-AMINOADIPATE-AMINOTRANSFERASE-RXN)
   L-2-aminoadipate + 2-oxoglutarate ⇌ L-glutamate + 2-oxoadipate  (cytosol)
   Genes: P_littoralis_Contig624_28_1
2. Homoisocitrate hydro-lyase (HOMOACONITATE-HYDRATASE-RXN)
   cis-homoaconitate + H2O → (1R,2S)-homoisocitrate  (cytosol)
   Genes: (P_littoralis_Contig246_20_3) or (P_littoralis_Contig279_69_1)

L-lysine degradation V
1. RXN-14932
   (R)-2-hydroxyglutarate + an oxidized electron carrier → 2-oxoglutarate + a reduced two electron carrier  (cytosol)
   Genes: (P_littoralis_Contig365_57_3) or (P_littoralis_Contig180_101_2) or (P_littoralis_Contig1041_12_2 and P_littoralis_Contig1041_9_1)
2. L-2-Aminoadipate:2-oxoglutarate aminotransferase (2-AMINOADIPATE-AMINOTRANSFERASE-RXN)
   L-2-aminoadipate + 2-oxoglutarate ⇌ L-glutamate + 2-oxoadipate  (cytosol)
   Genes: P_littoralis_Contig624_28_1

phosphopantothenate biosynthesis III (archaebacteria)
1. RXN-15635
   5,10-methylene-tetrahydromethanopterin + 3-methyl-2-oxobutanoate + H2O → 2-dehydropantoate + tetrahydromethanopterin  (cytosol)
   Genes: (P_littoralis_Contig125_5_1) or (P_littoralis_Contig52_65_1)
2. 2-dehydropantoate 2-reductase (2-DEHYDROPANTOATE-REDUCT-RXN)
   2-dehydropantoate + NADPH + H+ → NADP+ + (R)-pantoate  (cytosol)
   Genes: (P_littoralis_Contig541_20_1) or (P_littoralis_Contig652_27_3) or (P_littoralis_Contig975_20_6)

3-methylbutanol biosynthesis (engineered)
1. 3-Carboxy-3-hydroxy-4-methylpentanoate 3-methyl-2-oxobutanoate-lyase (2-ISOPROPYLMALATESYN-RXN)
   acetyl-CoA + 3-methyl-2-oxobutanoate + H2O → (2S)-2-isopropylmalate + CoA + H+  (cytosol)
   Genes: (P_littoralis_Contig150_20_1) or (P_littoralis_Contig724_1_4)
2. 2-Oxo-4-methyl-3-carboxypentanoate decarboxylation (RXN-7800)
   H+ + (2S)-2-isopropyl-3-oxosuccinate → 4-methyl-2-oxopentanoate + CO2  (cytosol)

2-amino-3-carboxymuconate semialdehyde degradation to glutaryl-CoA
1. 2-Oxoadipate:lipoamde 2-oxidoreductase(decarboxylating and (2-KETO-ADIPATE-DEHYDROG-RXN)
   2-oxoadipate + NAD+ + CoA → CO2 + NADH + glutaryl-CoA  (cytosol)
   Genes: (P_littoralis_Contig283_75_1) or (P_littoralis_Contig43_225_1 and P_littoralis_Contig43_229_1)
2. 2-aminomuconate aminohydrolase (3.5.99.5-RXN)
   H2O + (2Z,4E)-2-aminomuconate → (3E)-2-oxohex-3-enedioate + ammonium  (cytosol)
   Genes: (P_littoralis_Contig464_68_1) or (P_littoralis_Contig324_24_11)

2-methylcitrate cycle I
1. 2-methylcitrate synthase (2-METHYLCITRATE-SYNTHASE-RXN)
   propanoyl-CoA + H2O + oxaloacetate ⇌ (2S,3S)-2-methylcitrate + CoA + H+  (cytosol)
   Genes: P_littoralis_Contig67_42_1
2. methylisocitrate lyase (METHYLISOCITRATE-LYASE-RXN)
   (2R,3S)-2-methylisocitrate ⇌ succinate + pyruvate  (cytosol)
   Genes: (P_littoralis_Contig438_19_6) or (P_littoralis_Contig763_21_2)

2-methylcitrate cycle II
1. 2-methylcitrate synthase (2-METHYLCITRATE-SYNTHASE-RXN)
   propanoyl-CoA + H2O + oxaloacetate ⇌ (2S,3S)-2-methylcitrate + CoA + H+  (cytosol)
   Genes: P_littoralis_Contig67_42_1
2. methylisocitrate lyase (METHYLISOCITRATE-LYASE-RXN)
   (2R,3S)-2-methylisocitrate ⇌ succinate + pyruvate  (cytosol)
   Genes: (P_littoralis_Contig438_19_6) or (P_littoralis_Contig763_21_2)

alkylnitronates degradation
1. ethylnitronate:oxygen 2-oxidoreductase (nitrite-forming) (2-NITROPROPANE-DIOXYGENASE-RXN)
   aci-nitroethane + dioxygen + FMNH2 → acetaldehyde + nitrite + H2O + FMN + 2 H+  (cytosol)
   Genes: P_littoralis_Contig456_38_1
2. ammonium-hydroxide:NADP+ oxidoreductase (RXN0-6377)
   3 NAD(P)H + nitrite + 5 H+ → ammonium + 3 NAD(P)+ + 2 H2O  (cytosol)
   Genes: (P_littoralis_Contig23_68_2) or (P_littoralis_Contig55_37_1) or (P_littoralis_Contig360_28_2) or (P_littoralis_Contig485_36_2)

cobalamin salvage (eukaryotic)
1. [methionine synthase] reductase (2.1.1.135-RXN)
   2 S-adenosyl-L-methionine + 2 cob(II)alamin-[methionine synthase] + NADPH → 2 methylcob(III)alamin-[methionine synthase] + 2 S-adenosyl-L-homocysteine + NADP+ + H+  (cytosol)
   Genes: (P_littoralis_Contig4_338_1 and P_littoralis_Contig4_337_1) or (P_littoralis_Contig566_24_4)
2. RXN-19334
   2 cob(II)alamin-[corrinoid adenosyltranferase] + a [reduced flavoprotein] → 2 H+ + 2 cob(I)alamin-[corrinoid adenosyltranferase] + an [oxidized flavoprotein]  (cytosol)

mRNA capping II
1. S-adenosyl-L-methionine:mRNA (nucleoside-2'-O-)-methyltransferase (2.1.1.57-RXN)
   S-adenosyl-L-methionine + a 5'-(N7-methyl 5'-triphosphoguanosine)-(ribonucleotide)-[mRNA] → a 5'-(N7-methyl 5'-triphosphoguanosine)-(2'-O-methyl-ribonucleotide)-[mRNA] + S-adenosyl-L-homocysteine + H+  (cytosol)
   Genes: (P_littoralis_Contig688_20_3) or (P_littoralis_Contig666_45_4)

cyclopropane fatty acid (CFA) biosynthesis
1. 2.1.1.79-RXN
   S-adenosyl-L-methionine + a [phospholipid] cis-olefinic fatty acid → a [phospholipid] fatty acid containing cyclopropane + S-adenosyl-L-homocysteine + H+  (cytosol)
   Genes: P_littoralis_Contig399_33_5

aucuparin biosynthesis
1. BIS (2.3.1.177-RXN)
   benzoyl-CoA + 3 malonyl-CoA + 3 H+ → 3,5-dihydroxybiphenyl + 4 CoA + 4 CO2  (cytosol)
   Genes: (P_littoralis_Contig24_35_2) or (P_littoralis_Contig1115_1_2) or (P_littoralis_Contig24_35_2 and P_littoralis_Contig1115_1_2)

phosphatidylcholine biosynthesis VII
1. 1-acyl-sn-glycero-3-phosphocholine acyltransferase (2.3.1.23-RXN)
   an acyl-CoA + a 2-lysophosphatidylcholine ⇌ a phosphatidylcholine + CoA  (cytosol)
   Genes: (P_littoralis_Contig105_62_4) or (P_littoralis_Contig4_146_7 and P_littoralis_Contig4_145_1 and P_littoralis_Contig207_39_1) or (P_littoralis_Contig58_176_1) or (P_littoralis_Contig117_136_1) or (P_littoralis_Contig205_31_2) or (P_littoralis_Contig634_17_1)

wax esters biosynthesis I
1. acyl-CoA:long-chain-alcohol O-acyltransferase (2.3.1.75-RXN)
   a long-chain fatty acyl-CoA + a long-chain fatty alcohol → CoA + a long-chain alcohol--long-chain acyl wax ester  (cytosol)
   Genes: (P_littoralis_Contig932_26_3) or (P_littoralis_Contig36_43_2) or (P_littoralis_Contig166_87_10) or (P_littoralis_Contig504_18_5 and P_littoralis_Contig504_15_1) or (P_littoralis_Contig644_31_3) or (P_littoralis_Contig36_138_3)

wax esters biosynthesis II
1. Palmitate:CoA ligase (AMP-forming) (RXN-7904)
   a long-chain fatty acid + CoA + ATP → a long-chain fatty acyl-CoA + diphosphate + AMP  (cytosol)
   Genes: (P_littoralis_Contig121_86_1) or (P_littoralis_Contig279_20_8) or (P_littoralis_Contig417_45_1) or (P_littoralis_Contig130_49_2) or (P_littoralis_Contig66_62_1) or (P_littoralis_Contig650_21_4) or (P_littoralis_Contig279_13_1) or (P_littoralis_Contig407_21_4) or (P_littoralis_Contig279_20_8 and P_littoralis_Contig279_13_1) or (P_littoralis_Contig417_45_1 and P_littoralis_Contig224_30_1) or (P_littoralis_Contig43_21_3) or (P_littoralis_Contig8_139_1 and P_littoralis_Contig911_2_5) or (P_littoralis_Contig315_42_1)
2. acyl-CoA:long-chain-alcohol O-acyltransferase (2.3.1.75-RXN)
   a long-chain fatty acyl-CoA + a long-chain fatty alcohol → CoA + a long-chain alcohol--long-chain acyl wax ester  (cytosol)
   Genes: (P_littoralis_Contig932_26_3) or (P_littoralis_Contig36_43_2) or (P_littoralis_Contig166_87_10) or (P_littoralis_Contig504_18_5 and P_littoralis_Contig504_15_1) or (P_littoralis_Contig644_31_3) or (P_littoralis_Contig36_138_3)

phytochelatins biosynthesis
1. gamma-glutamylcysteine dipeptidyl transpeptidase (2.3.2.15-RXN)
   a phytochelatin + glutathione → a phytochelatin + glycine  (cytosol)
   Genes: P_littoralis_Contig200_3_2

protein O-mannosylation III (mammals, core M3)
1. dolichol phosphomannose-protein mannosyltransferase (2.4.1.109-RXN)
   a dolichyl β-D-mannosyl phosphate + a [protein]-(L-serine/L-threonine) → a dolichyl phosphate + a 3-O-(α-D-mannosyl)-(Ser/Thr)-[protein] + H+  (cytosol)
   Genes: (P_littoralis_Contig108_75_1) or (P_littoralis_Contig54_73_3) or (P_littoralis_Contig256_59_1) or (P_littoralis_Contig176_72_1)
2. dolichyl-phosphate beta-D-mannosyltransferase (2.4.1.83-RXN)
   GDP-α-D-mannose + a dolichyl phosphate → a dolichyl β-D-mannosyl phosphate + GDP  (cytosol)
   Genes: (P_littoralis_Contig261_27_1) or (P_littoralis_Contig108_75_1) or (P_littoralis_Contig69_8_1) or (P_littoralis_Contig176_72_1)

protein O-mannosylation I (yeast)
1. dolichol phosphomannose-protein mannosyltransferase (2.4.1.109-RXN)
   a dolichyl β-D-mannosyl phosphate + a [protein]-(L-serine/L-threonine) → a dolichyl phosphate + a 3-O-(α-D-mannosyl)-(Ser/Thr)-[protein] + H+  (cytosol)
   Genes: (P_littoralis_Contig108_75_1) or (P_littoralis_Contig54_73_3) or (P_littoralis_Contig256_59_1) or (P_littoralis_Contig176_72_1)
2. dolichyl-phosphate beta-D-mannosyltransferase (2.4.1.83-RXN)
   GDP-α-D-mannose + a dolichyl phosphate → a dolichyl β-D-mannosyl phosphate + GDP  (cytosol)
   Genes: (P_littoralis_Contig261_27_1) or (P_littoralis_Contig108_75_1) or (P_littoralis_Contig69_8_1) or (P_littoralis_Contig176_72_1)

protein O-mannosylation II (mammals, core M1 and core M2)
1. dolichol phosphomannose-protein mannosyltransferase (2.4.1.109-RXN)
   a dolichyl β-D-mannosyl phosphate + a [protein]-(L-serine/L-threonine) → a dolichyl phosphate + a 3-O-(α-D-mannosyl)-(Ser/Thr)-[protein] + H+  (cytosol)
   Genes: (P_littoralis_Contig108_75_1) or (P_littoralis_Contig54_73_3) or (P_littoralis_Contig256_59_1) or (P_littoralis_Contig176_72_1)
2. dolichyl-phosphate beta-D-mannosyltransferase (2.4.1.83-RXN)
   GDP-α-D-mannose + a dolichyl phosphate → a dolichyl β-D-mannosyl phosphate + GDP  (cytosol)
   Genes: (P_littoralis_Contig261_27_1) or (P_littoralis_Contig108_75_1) or (P_littoralis_Contig69_8_1) or (P_littoralis_Contig176_72_1)

mucin core 1 and core 2 O-glycosylation
1. UDP-galactose:glycoprotein-N-acetyl-D-galactosamine 3-beta-D-galactosyltransferase (2.4.1.122-RXN)
   UDP-α-D-galactose + a Tn antigen → core 1 + UDP + H+  (cytosol)
   Genes: (P_littoralis_Contig17_110_2 and P_littoralis_Contig32_119_1) or (P_littoralis_Contig17_110_2) or (P_littoralis_Contig32_119_1) or (P_littoralis_Contig40_25_2) or (P_littoralis_Contig1429_1_16 and P_littoralis_Contig960_7_3 and P_littoralis_Contig1060_4_2 and P_littoralis_Contig1215_9_1 and P_littoralis_Contig590_27_1 and P_littoralis_Contig1190_1_1 and P_littoralis_Contig198_49_8 and P_littoralis_Contig1359_2_1 and P_littoralis_Contig883_11_1 and P_littoralis_Contig1359_1_11 and P_littoralis_Contig390_3_3 and P_littoralis_Contig590_26_1 and P_littoralis_Contig995_3_1 and P_littoralis_Contig353_77_1 and P_littoralis_Contig95_103_7 and P_littoralis_Contig353_76_1 and P_littoralis_Contig911_13_2 and P_littoralis_Contig69_151_1) or (P_littoralis_Contig2_33_1) or (P_littoralis_Contig17_145_1)
2. CMP-N-acetylneuraminate:beta-D-galactoside alpha-(2->3)-N-acetylneuraminyl-transferase (2.4.99.4-RXN)
   CMP-N-acetyl-β-neuraminate + core 1 → a sialyl-T-antigen + CMP + H+  (cytosol)
   Genes: P_littoralis_Contig81_146_3

stachyose biosynthesis
1. UDPgalactose:myo-inositol 1-alpha-D-galactosyltransferase (2.4.1.123-RXN)
   UDP-α-D-galactose + myo-inositol → H+ + galactinol + UDP  (cytosol)
   Genes: P_littoralis_Contig374_48_6
2. 1-alpha-D-Galactosyl-myo-inositol:sucrose (2.4.1.82-RXN)
   galactinol + sucrose → myo-inositol + raffinose  (cytosol)
   Genes: (P_littoralis_Contig64_156_1) or (P_littoralis_Contig432_46_11) or (P_littoralis_Contig432_46_11 and P_littoralis_Contig64_156_1)

lychnose and isolychnose biosynthesis
1. UDPgalactose:myo-inositol 1-alpha-D-galactosyltransferase (2.4.1.123-RXN)
   UDP-α-D-galactose + myo-inositol → H+ + galactinol + UDP  (cytosol)
   Genes: P_littoralis_Contig374_48_6
2. 1-alpha-D-Galactosyl-myo-inositol:sucrose (2.4.1.82-RXN)
   galactinol + sucrose → myo-inositol + raffinose  (cytosol)
   Genes: (P_littoralis_Contig64_156_1) or (P_littoralis_Contig432_46_11) or (P_littoralis_Contig432_46_11 and P_littoralis_Contig64_156_1)

stellariose and mediose biosynthesis
1. UDPgalactose:myo-inositol 1-alpha-D-galactosyltransferase (2.4.1.123-RXN)
   UDP-α-D-galactose + myo-inositol → H+ + galactinol + UDP  (cytosol)
   Genes: P_littoralis_Contig374_48_6
2. 1-alpha-D-Galactosyl-myo-inositol:sucrose (2.4.1.82-RXN)
   galactinol + sucrose → myo-inositol + raffinose  (cytosol)
   Genes: (P_littoralis_Contig64_156_1) or (P_littoralis_Contig432_46_11) or (P_littoralis_Contig432_46_11 and P_littoralis_Contig64_156_1)

glycosaminoglycan-protein linkage region biosynthesis
1. UDP-galactose:4-beta-D-galactosyl-O-beta-D-xylosylprotein 3-beta-D-galactosyltransferase (2.4.1.134-RXN)
   a 3-O-[β-D-galactosyl-(1→4)-β-D-xylosyl]-L-seryl-[protein] + UDP-α-D-galactose → a 3-O-[β-D-galactosyl-(1→3)-β-D-galactosyl-(1→4)-β-D-xylosyl]-L-seryl-[protein] + UDP + H+  (cytosol)
   Genes: (P_littoralis_Contig78_85_1) or (P_littoralis_Contig163_24_1) or (P_littoralis_Contig81_17_2) or (P_littoralis_Contig140_64_3) or (P_littoralis_Contig1100_11_1)
2. UDP-D-xylose:core protein beta-D-xylosyltransferase (2.4.2.26-RXN)
   UDP-α-D-xylose + a [protein]-L-serine → a 3-O-(β-D-xylosyl)-L-seryl-[protein] + UDP + H+  (cytosol)
   Genes: (P_littoralis_Contig25_146_1) or (P_littoralis_Contig406_45_1) or (P_littoralis_Contig81_145_2) or (P_littoralis_Contig245_36_1) or (P_littoralis_Contig291_63_2) or (P_littoralis_Contig25_146_1 and P_littoralis_Contig406_45_1 and P_littoralis_Contig81_145_2)

chondroitin biosynthesis
1. glucuronylgalactosylproteoglycan 4-beta-N-acetylgalactosaminyltransferase (2.4.1.174-RXN)
   a 3-O-[β-D-GlcA-(1→3)-β-D-Gal-(1→3)-β-D-Gal-(1→4)-β-D-Xyl]-[core protein] + UDP-N-acetyl-α-D-galactosamine → a 3-O-[β-D-GalNAc-(1→4)-β-D-GlcA-(1→3)-β-D-Gal-(1→3)-β-D-Gal-(1→4)-β-D-Xyl]-L-seryl-[protein] + H+ + UDP  (cytosol)
   Genes: P_littoralis_Contig750_2_1

protein N-glycosylation processing of proteins targeted for retention in cellular organelles (cis-Golgi, yeast)
1. alpha-1,6-mannosyltransferase (2.4.1.232-RXN)
   GDP-α-D-mannose + Man8(GlcNAc)2-[protein] (isomer 8A1,2,3B1,3) → Man9GlcNAc2-[protein] (isomer 9A1,2,3,4B1,3) + GDP + H+  (cytosol)
   Genes: (P_littoralis_Contig505_20_6) or (P_littoralis_Contig299_1_6) or (P_littoralis_Contig375_1_3)

protein N-glycosylation processing of mannoproteins (cis-Golgi, yeast)
1. alpha-1,6-mannosyltransferase (2.4.1.232-RXN)
   GDP-α-D-mannose + Man8(GlcNAc)2-[protein] (isomer 8A1,2,3B1,3) → Man9GlcNAc2-[protein] (isomer 9A1,2,3,4B1,3) + GDP + H+  (cytosol)
   Genes: (P_littoralis_Contig505_20_6) or (P_littoralis_Contig299_1_6) or (P_littoralis_Contig375_1_3)

homogalacturonan biosynthesis
1. UDP-D-galacturonate:1,4-alpha-poly-D-galacturonate (2.4.1.43-RXN)
   a homogalacturonan + UDP-α-D-galacturonate → a homogalacturonan + UDP  (cytosol)
   Genes: P_littoralis_Contig117_3_1

galactolipid biosynthesis I
1. 1,2-diacylglycerol 3-beta-galactosyltransferase (2.4.1.46-RXN)
   UDP-α-D-galactose + a 1,2-diacyl-sn-glycerol → a 1,2-diacyl-3-O-(β-D-galactopyranosyl)-sn-glycerol + UDP + H+  (cytosol)
   Genes: (P_littoralis_Contig734_2_1) or (P_littoralis_Contig211_72_1) or (P_littoralis_Contig753_25_1) or (P_littoralis_Contig42_50_1)
2. DGD1 (RXN-1225)
   UDP-α-D-galactose + a 1,2-diacyl-3-O-(β-D-galactopyranosyl)-sn-glycerol → H+ + an α,β-digalactosyldiacylglycerol + UDP  (cytosol)
   Genes: (P_littoralis_Contig259_41_1) or (P_littoralis_Contig195_29_1) or (P_littoralis_Contig39_21_1) or (P_littoralis_Contig39_21_1 and P_littoralis_Contig259_41_1 and P_littoralis_Contig195_29_1) or (P_littoralis_Contig195_19_2)

neurosporene biosynthesis
1. Geranylgeranyl-diphosphate:geranylgeranyl-diphosphate (2.5.1.32-RXN)
   2 geranylgeranyl diphosphate → prephytoene diphosphate + diphosphate  (cytosol)
   Genes: (P_littoralis_Contig1_283_1) or (P_littoralis_Contig50_26_1)

lycopadiene biosynthesis
1. Geranylgeranyl-diphosphate:geranylgeranyl-diphosphate (2.5.1.32-RXN)
   2 geranylgeranyl diphosphate → prephytoene diphosphate + diphosphate  (cytosol)
   Genes: (P_littoralis_Contig1_283_1) or (P_littoralis_Contig50_26_1)

plastoquinol-9 biosynthesis II
1. solanesyl-diphosphate:4-hydroxybenzoate nonaprenyltransferase (2.5.1.39-RXN)
   all-trans-nonaprenyl diphosphate + 4-Hydroxybenzoate → 4-hydroxy-3-nonaprenylbenzoate + diphosphate  (cytosol)
   Genes: (P_littoralis_Contig32_202_1) or (P_littoralis_Contig340_30_1) or (P_littoralis_Contig32_200_2)
2. RXN-2762
   S-adenosyl-L-methionine + 2-methyl-6-all-trans-nonaprenyl-1,4-benzoquinol → plastoquinol-9 + S-adenosyl-L-homocysteine + H+  (cytosol)
   Genes: (P_littoralis_Contig33_186_1) or (P_littoralis_Contig357_25_6)

2-aminoethylphosphonate degradation I
1. phosphonoacetaldehyde transaminase (2.6.1.37-RXN)
   pyruvate + (2-aminoethyl)phosphonate ⇌ L-alanine + phosphonoacetaldehyde  (cytosol)
   Genes: P_littoralis_Contig8_100_1

2-aminoethylphosphonate biosynthesis
1. phosphonoacetaldehyde transaminase (2.6.1.37-RXN)
   pyruvate + (2-aminoethyl)phosphonate ⇌ L-alanine + phosphonoacetaldehyde  (cytosol)
   Genes: P_littoralis_Contig8_100_1

2-aminoethylphosphonate degradation II
1. phosphonoacetaldehyde transaminase (2.6.1.37-RXN)
   pyruvate + (2-aminoethyl)phosphonate ⇌ L-alanine + phosphonoacetaldehyde  (cytosol)
   Genes: P_littoralis_Contig8_100_1

L-homophenylalanine biosynthesis
1. L-Phenylalanine(L-histidine):pyruvate aminotransferase (2.6.1.58-RXN)
   L-phenylalanine + pyruvate ⇌ 3-phenyl-2-oxopropanoate + L-alanine  (cytosol)
   Genes: (P_littoralis_Contig72_59_1) or (P_littoralis_Contig624_28_1)

tRNA splicing I
1. tRNA 2'-phosphotransferase (2.7.1.160-RXN)
   a 2'-phospho-[ligated tRNA] + NAD+ → a spliced tRNA + ADP ribose 1'',2''-cyclic phosphate + nicotinamide  (cytosol)
   Genes: (P_littoralis_Contig26_68_2) or (P_littoralis_Contig380_30_5) or (P_littoralis_Contig201_24_1) or (P_littoralis_Contig144_105_4) or (P_littoralis_Contig623_32_1) or (P_littoralis_Contig96_51_2) or (P_littoralis_Contig161_8_5)
2. splicing endonuclease (3.1.27.9-RXN)
   a polycistronic tRNA precursor → a 5'-half-tRNA molecule with a 2',3'-cyclic phosphate end + a 3'-half-tRNA molecule with a 5'-OH end + a tRNA intron with a 2',3'-cyclic phosphate and a 5'-hydroxyl terminus  (cytosol)
   Genes: (P_littoralis_Contig286_16_2) or (P_littoralis_Contig28_174_1) or (P_littoralis_Contig6_115_2 and P_littoralis_Contig6_117_1) or (P_littoralis_Contig149_24_1) or (P_littoralis_Contig666_40_2) or (P_littoralis_Contig6_115_2)

NAD biosynthesis III (from nicotinamide)
1. ATP:nicotinamide-nucleotide adenylyltransferase (2.7.7.1-RXN)
   H+ + β-nicotinamide D-ribonucleotide + ATP → NAD+ + diphosphate  (cytosol)
   Genes: (P_littoralis_Contig235_48_1) or (P_littoralis_Contig548_13_1)

NAD salvage pathway IV (from nicotinamide riboside)
1. ATP:nicotinamide-nucleotide adenylyltransferase (2.7.7.1-RXN)
   H+ + β-nicotinamide D-ribonucleotide + ATP → NAD+ + diphosphate  (cytosol)
   Genes: (P_littoralis_Contig235_48_1) or (P_littoralis_Contig548_13_1)

cell-surface glycoconjugate-linked phosphocholine biosynthesis
1. choline kinase (CHOLINE-KINASE-RXN)
   choline + ATP → H+ + phosphocholine + ADP  (cytosol)
   Genes: (P_littoralis_Contig161_56_2) or (P_littoralis_Contig64_131_3) or (P_littoralis_Contig66_62_1) or (P_littoralis_Contig193_73_4) or (P_littoralis_Contig64_131_3 and P_littoralis_Contig193_73_4) or (P_littoralis_Contig623_38_1)
2. CTP:choline-phosphate cytidylyltransferase (2.7.7.15-RXN)
   CTP + phosphocholine + H+ → CDP-choline + diphosphate  (cytosol)
   Genes: (P_littoralis_Contig1_28_4) or (P_littoralis_Contig132_39_1) or (P_littoralis_Contig90_109_1)

GDP-L-fucose biosynthesis II (from L-fucose)
1. ATP:6-deoxy-L-galactose 1-phosphotransferase (FUCOKINASE-RXN)
   L-fucopyranose + ATP → β-L-fucose 1-phosphate + ADP + H+  (cytosol)
   Genes: P_littoralis_Contig619_22_126
2. GDP fucose pyrophosphorylase (2.7.7.30-RXN)
   β-L-fucose 1-phosphate + GTP + H+ → GDP-β-L-fucose + diphosphate  (cytosol)
   Genes: P_littoralis_Contig619_22_126

poly(ribitol phosphate) wall teichoic acid biosynthesis II (S. aureus)
1. CTP:D-ribitol-5-phosphate cytidylyltransferase (2.7.7.40-RXN)
   CTP + D-ribitol 5-phosphate + H+ → CDP-ribitol + diphosphate  (cytosol)
   Genes: P_littoralis_Contig102_35_1
2. UDP-N-acetylglucosamine 2-epimerase (UDPGLCNACEPIM-RXN)
   UDP-N-acetyl-α-D-glucosamine ⇌ UDP-N-acetyl-α-D-mannosamine  (cytosol)
   Genes: P_littoralis_Contig130_65_1

poly(ribitol phosphate) wall teichoic acid biosynthesis I (B. subtilis)
1. CTP:D-ribitol-5-phosphate cytidylyltransferase (2.7.7.40-RXN)
   CTP + D-ribitol 5-phosphate + H+ → CDP-ribitol + diphosphate  (cytosol)
   Genes: P_littoralis_Contig102_35_1
2. UDP-N-acetylglucosamine 2-epimerase (UDPGLCNACEPIM-RXN)
   UDP-N-acetyl-α-D-glucosamine ⇌ UDP-N-acetyl-α-D-mannosamine  (cytosol)
   Genes: P_littoralis_Contig130_65_1

alpha-dystroglycan glycosylation
1. CTP:D-ribitol-5-phosphate cytidylyltransferase (2.7.7.40-RXN)
   CTP + D-ribitol 5-phosphate + H+ → CDP-ribitol + diphosphate  (cytosol)
   Genes: P_littoralis_Contig102_35_1

phosphatidylinositol biosynthesis II (eukaryotes)
1. 2.7.8.11-RXN
   a CDP-diacylglycerol + myo-inositol → a 1-phosphatidyl-1D-myo-inositol + CMP + H+  (cytosol)
   Genes: (P_littoralis_Contig402_60_1 and P_littoralis_Contig127_73_1) or (P_littoralis_Contig127_73_1) or (P_littoralis_Contig402_60_1)

L-selenocysteine biosynthesis I (bacteria)
1. ATP:selenide, water phosphotransferase (2.7.9.3-RXN)
   H2O + selenide + ATP → selenophosphate + phosphate + AMP  (cytosol)
   Genes: (P_littoralis_Contig21_202_1) or (P_littoralis_Contig39_155_3)
2. RXN0-2161
   L-serine + a tRNAsec + ATP → AMP + an L-seryl-[tRNAsec] + diphosphate  (cytosol)
   Genes: (P_littoralis_Contig599_29_1 and P_littoralis_Contig5_254_1) or (P_littoralis_Contig94_107_2) or (P_littoralis_Contig37_30_2) or (P_littoralis_Contig51_15_1) or (P_littoralis_Contig412_47_1) or (P_littoralis_Contig5_254_1) or (P_littoralis_Contig599_29_1) or (P_littoralis_Contig133_43_1)

anteiso-branched-chain fatty acid biosynthesis
1. L-Isoleucine:2-oxoglutarate aminotransferase (BRANCHED-CHAINAMINOTRANSFERILEU-RXN)
   L-isoleucine + 2-oxoglutarate ⇌ L-glutamate + (3S)-3-methyl-2-oxopentanoate  (cytosol)
   Genes: (P_littoralis_Contig91_155_1) or (P_littoralis_Contig229_67_2) or (P_littoralis_Contig91_174_1)
2. (S)-3-methyl-2-oxopentanoate dehydrogenase (acylating) (2KETO-3METHYLVALERATE-RXN)
   (3S)-3-methyl-2-oxopentanoate + NAD+ + CoA ⇌ (2S)-2-methylbutanoyl-CoA + NADH + CO2  (cytosol)
   Genes: (P_littoralis_Contig265_92_4) or (P_littoralis_Contig265_96_1 and P_littoralis_Contig265_94_1) or (P_littoralis_Contig652_27_3)

odd iso-branched-chain fatty acid biosynthesis
1. L-Leucine:2-oxoglutarate aminotransferase (BRANCHED-CHAINAMINOTRANSFERLEU-RXN)
   L-leucine + 2-oxoglutarate ⇌ L-glutamate + 4-methyl-2-oxopentanoate  (cytosol)
   Genes: (P_littoralis_Contig91_174_1) or (P_littoralis_Contig91_155_1) or (P_littoralis_Contig229_67_2)
2. 4-methyl-2-oxopentanoate dehydrogenase (acylating) (2KETO-4METHYL-PENTANOATE-DEHYDROG-RXN)
   4-methyl-2-oxopentanoate + CoA + NAD+ → 3-methylbutanoyl-CoA + CO2 + NADH  (cytosol)
   Genes: (P_littoralis_Contig265_92_4) or (P_littoralis_Contig265_96_1 and P_littoralis_Contig265_94_1) or (P_littoralis_Contig652_27_3)

quinate degradation II
1. 3-Dehydroquinate hydro-lyase (3-DEHYDROQUINATE-DEHYDRATASE-RXN)
   3-dehydroquinate ⇌ H2O + 3-dehydroshikimate  (cytosol)
   Genes: (P_littoralis_Contig86_38_1) or (P_littoralis_Contig191_64_1) or (P_littoralis_Contig1070_1_1)

quinate degradation I
1. 3-Dehydroquinate hydro-lyase (3-DEHYDROQUINATE-DEHYDRATASE-RXN)
   3-dehydroquinate ⇌ H2O + 3-dehydroshikimate  (cytosol)
   Genes: (P_littoralis_Contig86_38_1) or (P_littoralis_Contig191_64_1) or (P_littoralis_Contig1070_1_1)

gallate biosynthesis
1. 3-Dehydroquinate hydro-lyase (3-DEHYDROQUINATE-DEHYDRATASE-RXN)
   3-dehydroquinate ⇌ H2O + 3-dehydroshikimate  (cytosol)
   Genes: (P_littoralis_Contig86_38_1) or (P_littoralis_Contig191_64_1) or (P_littoralis_Contig1070_1_1)

3-dehydroquinate biosynthesis I
1. Phosphoenolpyruvate:D-erythrose-4-phosphate (DAHPSYN-RXN)
   phosphoenolpyruvate + D-erythrose 4-phosphate + H2O ⇌ 3-deoxy-D-arabino-heptulosonate 7-phosphate + phosphate  (cytosol)
   Genes: (P_littoralis_Contig225_58_3) or (P_littoralis_Contig767_13_21) or (P_littoralis_Contig274_15_1)
2. 2-Dehydro-3-deoxy-D-arabino-heptonate 7-phosphate phosphate-lyase (3-DEHYDROQUINATE-SYNTHASE-RXN)
   3-deoxy-D-arabino-heptulosonate 7-phosphate → 3-dehydroquinate + phosphate  (cytosol)
   Genes: (P_littoralis_Contig86_38_1) or (P_littoralis_Contig280_42_1) or (P_littoralis_Contig191_64_1) or (P_littoralis_Contig446_41_3 and P_littoralis_Contig71_140_1) or (P_littoralis_Contig404_26_2)

ethylmalonyl-CoA pathway
1. rxn03874 (3-HYDROXBUTYRYL-COA-DEHYDRATASE-RXN)
   (3R)-3-hydroxybutanoyl-CoA ⇌ crotonyl-CoA + H2O  (cytosol)
   Genes: P_littoralis_Contig102_35_1
2. acetyl-CoA C-acetyltransferase (ACETYL-COA-ACETYLTRANSFER-RXN)
   2 acetyl-CoA ⇌ acetoacetyl-CoA + CoA  (cytosol)
   Genes: (P_littoralis_Contig209_10_1) or (P_littoralis_Contig153_4_4) or (P_littoralis_Contig308_5_4) or (P_littoralis_Contig71_67_1) or (P_littoralis_Contig1406_5_1) or (P_littoralis_Contig168_84_2) or (P_littoralis_Contig180_116_1)

acetyl-CoA fermentation to butanoate
1. rxn03874 (3-HYDROXBUTYRYL-COA-DEHYDRATASE-RXN)
   (3R)-3-hydroxybutanoyl-CoA ⇌ crotonyl-CoA + H2O  (cytosol)
   Genes: P_littoralis_Contig102_35_1
2. acetyl-CoA C-acetyltransferase (ACETYL-COA-ACETYLTRANSFER-RXN)
   2 acetyl-CoA ⇌ acetoacetyl-CoA + CoA  (cytosol)
   Genes: (P_littoralis_Contig209_10_1) or (P_littoralis_Contig153_4_4) or (P_littoralis_Contig308_5_4) or (P_littoralis_Contig71_67_1) or (P_littoralis_Contig1406_5_1) or (P_littoralis_Contig168_84_2) or (P_littoralis_Contig180_116_1)

superpathway of fatty acid biosynthesis initiation (E. coli)
1. Acyl-[acyl-carrier-protein]:malonyl-[acyl-carrier-protein] (3-OXOACYL-ACP-SYNTH-BASE-RXN)
   an acetyl-[acp] + a malonyl-[acp] + H+ → a soluble [acyl-carrier protein] + an acetoacetyl-[acp] + CO2  (cytosol)
   Genes: (P_littoralis_Contig40_142_2) or (P_littoralis_Contig139_106_1) or (P_littoralis_Contig40_142_2 and P_littoralis_Contig139_106_1 and P_littoralis_Contig641_13_2) or (P_littoralis_Contig641_13_2) or (P_littoralis_Contig40_142_2 and P_littoralis_Contig139_106_1) or (P_littoralis_Contig139_96_3) or (P_littoralis_Contig438_14_266) or (P_littoralis_Contig24_35_2) or (P_littoralis_Contig139_110_1) or (P_littoralis_Contig1091_10_3)
2. acetyl-CoA:[acyl-carrier-protein] S-acetyltransferase (ACP-S-ACETYLTRANSFER-RXN)
   acetyl-CoA + a soluble [acyl-carrier protein] ⇌ CoA + an acetyl-[acp]  (cytosol)
   Genes: (P_littoralis_Contig504_47_2) or (P_littoralis_Contig15_198_2) or (P_littoralis_Contig69_7_1) or (P_littoralis_Contig353_6_1) or (P_littoralis_Contig133_91_5)